Proline biosynthesis in Natronobeatus ordinarius WLHSJ27

Genome GCF_024362485.1 (Euryarchaeota); 1 of 4 orthologous groups present.

- OCDMu, Ornithine cyclodeaminase (COG2423; EC 4.3.1.12): NMQ09_RS02020 (WP_255192786.1, 330 aa), NMQ09_RS06625 (WP_255193749.1, 333 aa), NMQ09_RS16720 (WP_255191722.1, 323 aa)
Not found in this genome: ProB (COG0263), ProA (COG0014), ProC (COG0345)
